One subsystem of EMBL GEMs Mycobacterium triplex DSM 44626, a genome-scale metabolic model of Mycobacterium triplex DSM 44626: 11 reactions and 15 genes.
The model file names no subsystems; reactions are grouped by the subsystem or pathway that their identifiers have in BiGG, VMH, KEGG or MetaCyc, so a group may be only a fragment of its pathway.

- Acetate + ATP <=> Acetyl phosphate + ADP in the cytosol. Acetate kinase (EC 2.7.2.15), encoded by WP_036466397.1.
- Acetyl-CoA + Phosphate <=> Acetyl phosphate + CoA in the cytosol. Phosphotransacetylase (EC 2.3.1.8), encoded by WP_036466396.1.
- Acetate + ATP + CoA => Acetyl-CoA + AMP + Diphosphate in the cytosol. Acetyl-CoA synthetase (EC 6.2.1.1), encoded by WP_036465129.1 or WP_036470621.1 or WP_084163686.1.
- Acetaldehyde + CoA + NAD+ <=> Acetyl-CoA + H+ + NADH in the cytosol. Acetaldehyde dehydrogenase (acetylating) (EC 1.2.1.10), encoded by WP_036466933.1 or WP_036471751.1.
- Acetol + H+ + NADPH => (S)-Propane-1,2-diol + NADP+ in the cytosol. Aldose reductase (acetol), no gene assigned.
- FAD + L-Malate => FADH2 + Oxaloacetate in the cytosol. (S)-Malate:(acceptor) oxidoreductase (EC 1.1.5.4), encoded by WP_036468103.1.
- Reduced glutathione + D-Lactaldehyde + NAD+ <=> H+ + (R)-S-Lactoylglutathione + NADH in the cytosol. D-Lactaldehyde NAD+ oxidoreductase (glutathione-formylating), encoded by WP_036470106.1 or WP_036471674.1 or WP_036473856.1.
- L-Lactate + 2 Ferricytochrome c => Pyruvate + 2 Ferrocytochrome c C42H53FeN8O6S2 in the cytosol. L LACD, encoded by WP_036466693.1.
- H+ + Pyruvate => Acetaldehyde + CO2 in the cytosol. Pyruvate decarboxylase (EC 4.1.1.1), encoded by WP_036471674.1.
- Acetaldehyde + H+ + NADH => Ethanol + NAD+ in the cytosol. Alcohol dehydrogenase  reverse rxn  acetaldehyde   ethanol (EC 1.1.1.71), encoded by WP_036469175.1.
- Ethanol + NAD+ <=> Acetaldehyde + H+ + NADH in the cytosol. Alcohol dehydrogenase (ethanol) (EC 1.1.1.71), encoded by WP_036469175.1 or WP_036469376.1 or WP_036470106.1 or WP_036470572.1.

Genes: WP_036466933.1, WP_036471751.1, WP_036466397.1, WP_036465129.1, WP_036470621.1, WP_084163686.1, WP_036469175.1, WP_036469376.1, WP_036470106.1, WP_036470572.1, WP_036468103.1, WP_036471674.1, WP_036473856.1, WP_036466693.1, WP_036466396.1

Subsystem: Pyruvate metabolism